Menaquinone biosynthesis in Cyclonatronum proteinivorum

Class: Quinol/quinone metabolism. Proteins placed by automatic annotation (unreviewed entries).

Sub-pathway: menaquinol from 1,4-dihydroxy-2-naphthoate
Step 1 of 2: 1,4-dihydroxy-2-naphthoate polyprenyltransferase (EC 2.5.1.74). Genes: menA (CYPRO_0334, A0A345UGM0)
  an all-trans-polyprenyl diphosphate + 1,4-dihydroxy-2-naphthoate + H(+) = a 2-demethylmenaquinol + CO2 + diphosphate [RHEA:26478]
Step 2 of 2: demethylmenaquinone methyltransferase (EC 2.1.1.163). Genes: menG (CYPRO_2956, A0A345UNZ1)
  a 2-demethylmenaquinol + S-adenosyl-L-methionine = a menaquinol + S-adenosyl-L-homocysteine + H(+) [RHEA:42640]

Not placed at a step:
Member: 2-succinyl-5-enolpyruvyl-6-hydroxy-3-cyclohexene-1-carboxylic-acid synthase (EC 2.2.1.9). Genes: menD (CYPRO_1679, A0A345UKC8)
  isochorismate + 2-oxoglutarate + H(+) = 5-enolpyruvoyl-6-hydroxy-2-succinyl-cyclohex-3-ene-1-carboxylate + CO2 [RHEA:25593]
Member: 1,4-dihydroxy-2-naphthoyl-CoA synthase (EC 4.1.3.36). Genes: menB (CYPRO_1677, A0A345UKC6)
  2-succinylbenzoyl-CoA + H(+) = 1,4-dihydroxy-2-naphthoyl-CoA + H2O [RHEA:26562]
